MapMan bin: Protein translocation > nucleus > nucleocytoplasmic transport > nuclear pore complex (NPC) > central subcomplex > nucleoporin (NUP62)
Species: Oropetium thomaeum
Database: MapMan bin assignment (PLAZA 5.0)
Identifier: 23.5.1.1.6.2
Parent bin: Protein translocation > nucleus > nucleocytoplasmic transport > nuclear pore complex (NPC) > central subcomplex

Genes assigned to this bin (1):
- Ot_Chr3_g12840
